Amino acid metabolism > biosynthesis > serine family > non-photorespiratory serine > phosphoserine aminotransferase
Cucumis sativus L., MapMan bin assignment (PLAZA 5.0)

Identifier: 4.1.4.1.2
Parent bin: Amino acid metabolism > biosynthesis > serine family > non-photorespiratory serine

Genes assigned to this bin (1):
- CsaV3_3G000370
